Organism: Streptomyces curacoi. Proteins placed by automatic annotation (unreviewed entries).

Sub-pathway: dUMP from dCTP
Step 1 of 1: dCTP deaminase (dUMP-forming) (EC 3.5.4.30). Genes: dcd (AQI70_08330, A0A117PIA1)
  dCTP + 2 H2O = dUMP + NH4(+) + diphosphate [RHEA:19205]

Sub-pathway: dUMP from dCTP (dUTP route)
Step 2 of 2: dUTP diphosphatase (EC 3.6.1.23). Genes: dut (AQI70_14195, A0A117PCM3)
  dUTP + H2O = dUMP + diphosphate + H(+) [RHEA:10248]

Pathway: dUMP biosynthesis (pyrimidine metabolism) in Streptomyces curacoi.
